Jcr4S00524.100 targets (part 2 of 2)
Jatropha curcas, PlantRegMap

Method: promoter scan with the factor's binding motif, no further support

Genes with the motif in their promoter, continued:
Jcr4S05099.10, Jcr4S05131.40, Jcr4S05137.10, Jcr4S05150.20, Jcr4S05151.20, Jcr4S05154.10, Jcr4S05158.20, Jcr4S05179.10, Jcr4S05182.30, Jcr4S05183.10, Jcr4S05183.30, Jcr4S05190.30, Jcr4S05199.30, Jcr4S05210.30, Jcr4S05212.10, Jcr4S05230.10, Jcr4S05234.10, Jcr4S05251.10, Jcr4S05253.10, Jcr4S05261.30, Jcr4S05270.10, Jcr4S05285.40, Jcr4S05308.30, Jcr4S05309.10, Jcr4S05310.20,
Jcr4S05312.10, Jcr4S05314.10, Jcr4S05336.10, Jcr4S05341.20, Jcr4S05341.30, Jcr4S05343.10, Jcr4S05362.10, Jcr4S05370.30, Jcr4S05390.20, Jcr4S05407.40, Jcr4S05414.20, Jcr4S05415.10, Jcr4S05415.20, Jcr4S05417.20, Jcr4S05424.50, Jcr4S05426.30, Jcr4S05437.10, Jcr4S05441.10, Jcr4S05447.10, Jcr4S05468.40, Jcr4S05476.10, Jcr4S05484.10, Jcr4S05489.40, Jcr4S05523.30, Jcr4S05523.40,
Jcr4S05528.60, Jcr4S05537.30, Jcr4S05538.20, Jcr4S05542.20, Jcr4S05546.50, Jcr4S05550.20, Jcr4S05568.30, Jcr4S05574.10, Jcr4S05577.10, Jcr4S05589.10, Jcr4S05591.60, Jcr4S05602.30, Jcr4S05607.20, Jcr4S05614.20, Jcr4S05615.20, Jcr4S05617.30, Jcr4S05619.20, Jcr4S05630.10, Jcr4S05634.10, Jcr4S05635.20, Jcr4S05637.10, Jcr4S05638.20, Jcr4S05652.20, Jcr4S05660.30, Jcr4S05661.20,
Jcr4S05663.20, Jcr4S05665.40, Jcr4S05674.10, Jcr4S05688.50, Jcr4S05691.60, Jcr4S05692.10, Jcr4S05715.10, Jcr4S05720.20, Jcr4S05721.30, Jcr4S05725.30, Jcr4S05727.10, Jcr4S05740.10, Jcr4S05751.20, Jcr4S05761.50, Jcr4S05767.10, Jcr4S05770.40, Jcr4S05773.10, Jcr4S05779.30, Jcr4S05795.20, Jcr4S05824.10, Jcr4S05853.10, Jcr4S05874.30, Jcr4S05889.10, Jcr4S05907.30, Jcr4S05933.10,
Jcr4S05937.10, Jcr4S05967.10, Jcr4S05998.20, Jcr4S06011.10, Jcr4S06011.30, Jcr4S06018.20, Jcr4S06019.10, Jcr4S06034.30, Jcr4S06039.20, Jcr4S06044.10, Jcr4S06064.10, Jcr4S06065.40, Jcr4S06069.10, Jcr4S06073.10, Jcr4S06073.30, Jcr4S06073.40, Jcr4S06081.10, Jcr4S06094.30, Jcr4S06097.10, Jcr4S06097.20, Jcr4S06098.10, Jcr4S06100.10, Jcr4S06123.10, Jcr4S06123.20, Jcr4S06137.20,
Jcr4S06141.10, Jcr4S06148.10, Jcr4S06148.40, Jcr4S06151.20, Jcr4S06161.10, Jcr4S06166.10, Jcr4S06166.60, Jcr4S06175.20, Jcr4S06183.30, Jcr4S06192.30, Jcr4S06207.20, Jcr4S06217.10, Jcr4S06228.50, Jcr4S06252.20, Jcr4S06254.40, Jcr4S06254.50, Jcr4S06254.60, Jcr4S06267.60, Jcr4S06267.80, Jcr4S06289.20, Jcr4S06305.20, Jcr4S06306.20, Jcr4S06312.30, Jcr4S06312.50, Jcr4S06334.20,
Jcr4S06339.10, Jcr4S06344.10, Jcr4S06369.20, Jcr4S06371.30, Jcr4S06377.30, Jcr4S06385.20, Jcr4S06399.10, Jcr4S06402.20, Jcr4S06409.10, Jcr4S06426.10, Jcr4S06448.10, Jcr4S06453.30, Jcr4S06457.20, Jcr4S06471.10, Jcr4S06475.10, Jcr4S06475.20, Jcr4S06482.50, Jcr4S06501.20, Jcr4S06504.20, Jcr4S06511.30, Jcr4S06525.30, Jcr4S06537.10, Jcr4S06538.10, Jcr4S06545.20, Jcr4S06547.10,
Jcr4S06598.10, Jcr4S06602.30, Jcr4S06613.20, Jcr4S06647.20, Jcr4S06661.10, Jcr4S06666.10, Jcr4S06668.10, Jcr4S06690.10, Jcr4S06690.40, Jcr4S06691.40, Jcr4S06695.30, Jcr4S06719.20, Jcr4S06722.10, Jcr4S06733.10, Jcr4S06761.30, Jcr4S06770.10, Jcr4S06781.10, Jcr4S06801.10, Jcr4S06817.10, Jcr4S06824.10, Jcr4S06825.20, Jcr4S06872.20, Jcr4S06875.10, Jcr4S06879.50, Jcr4S06884.20,
Jcr4S06889.20, Jcr4S06897.20, Jcr4S06898.60, Jcr4S06898.80, Jcr4S06898.90, Jcr4S06908.10, Jcr4S06912.10, Jcr4S06914.20, Jcr4S06951.20, Jcr4S06968.30, Jcr4S06974.20, Jcr4S06979.40, Jcr4S06989.20, Jcr4S07005.10, Jcr4S07015.30, Jcr4S07032.20, Jcr4S07048.10, Jcr4S07054.20, Jcr4S07064.10, Jcr4S07066.10, Jcr4S07067.20, Jcr4S07068.10, Jcr4S07071.20, Jcr4S07074.10, Jcr4S07076.20,
Jcr4S07082.20, Jcr4S07113.20, Jcr4S07116.20, Jcr4S07134.30, Jcr4S07155.10, Jcr4S07160.10, Jcr4S07184.10, Jcr4S07190.20, Jcr4S07213.10, Jcr4S07221.10, Jcr4S07221.30, Jcr4S07224.10, Jcr4S07226.20, Jcr4S07234.20, Jcr4S07250.10, Jcr4S07259.50, Jcr4S07273.40, Jcr4S07273.50, Jcr4S07321.10, Jcr4S07331.50, Jcr4S07331.60, Jcr4S07347.10, Jcr4S07357.20, Jcr4S07363.20, Jcr4S07365.20,
Jcr4S07386.20, Jcr4S07399.10, Jcr4S07402.10, Jcr4S07410.10, Jcr4S07418.20, Jcr4S07421.10, Jcr4S07425.20, Jcr4S07430.30, Jcr4S07439.10, Jcr4S07451.10, Jcr4S07478.20, Jcr4S07479.20, Jcr4S07501.10, Jcr4S07502.10, Jcr4S07516.10, Jcr4S07527.10, Jcr4S07532.10, Jcr4S07548.20, Jcr4S07551.20, Jcr4S07553.10, Jcr4S07560.10, Jcr4S07569.20, Jcr4S07582.10, Jcr4S07596.20, Jcr4S07626.30,
Jcr4S07626.40, Jcr4S07633.20, Jcr4S07640.10, Jcr4S07642.10, Jcr4S07644.10, Jcr4S07650.20, Jcr4S07650.30, Jcr4S07655.10, Jcr4S07682.10, Jcr4S07684.10, Jcr4S07689.30, Jcr4S07723.20, Jcr4S07744.30, Jcr4S07765.10, Jcr4S07775.10, Jcr4S07776.20, Jcr4S07799.20, Jcr4S07809.20, Jcr4S07813.10, Jcr4S07826.10, Jcr4S07828.50, Jcr4S07840.20, Jcr4S07851.10, Jcr4S07852.10, Jcr4S07854.60,
Jcr4S07858.10, Jcr4S07860.20, Jcr4S07871.30, Jcr4S07877.30, Jcr4S07891.20, Jcr4S07919.10, Jcr4S07945.20, Jcr4S07964.10, Jcr4S08012.10, Jcr4S08050.10, Jcr4S08055.10, Jcr4S08058.20, Jcr4S08072.10, Jcr4S08098.20, Jcr4S08110.50, Jcr4S08126.40, Jcr4S08151.10, Jcr4S08152.10, Jcr4S08152.20, Jcr4S08156.20, Jcr4S08163.20, Jcr4S08165.10, Jcr4S08186.30, Jcr4S08194.20, Jcr4S08198.20,
Jcr4S08208.10, Jcr4S08219.30, Jcr4S08221.30, Jcr4S08266.50, Jcr4S08287.10, Jcr4S08299.10, Jcr4S08306.20, Jcr4S08310.10, Jcr4S08312.20, Jcr4S08314.10, Jcr4S08314.30, Jcr4S08318.10, Jcr4S08336.20, Jcr4S08340.30, Jcr4S08350.10, Jcr4S08359.10, Jcr4S08360.30, Jcr4S08396.20, Jcr4S08403.20, Jcr4S08412.10, Jcr4S08437.20, Jcr4S08467.10, Jcr4S08483.20, Jcr4S08484.30, Jcr4S08488.20,
Jcr4S08498.20, Jcr4S08503.10, Jcr4S08508.10, Jcr4S08520.30, Jcr4S08543.10, Jcr4S08548.20, Jcr4S08558.10, Jcr4S08573.40, Jcr4S08574.20, Jcr4S08578.20, Jcr4S08607.10, Jcr4S08690.10, Jcr4S08692.20, Jcr4S08703.10, Jcr4S08738.30, Jcr4S08778.50, Jcr4S08781.10, Jcr4S08787.10, Jcr4S08790.20, Jcr4S08802.30, Jcr4S08807.10, Jcr4S08819.10, Jcr4S08828.10, Jcr4S08829.10, Jcr4S08849.20,
Jcr4S08851.10, Jcr4S08854.20, Jcr4S08905.10, Jcr4S08961.10, Jcr4S09001.10, Jcr4S09007.20, Jcr4S09009.10, Jcr4S09021.10, Jcr4S09035.10, Jcr4S09045.10, Jcr4S09081.10, Jcr4S09088.20, Jcr4S09128.20, Jcr4S09130.10, Jcr4S09132.10, Jcr4S09152.40, Jcr4S09177.10, Jcr4S09182.10, Jcr4S09186.20, Jcr4S09232.10, Jcr4S09258.10, Jcr4S09273.10, Jcr4S09308.30, Jcr4S09314.30, Jcr4S09321.30,
Jcr4S09338.50, Jcr4S09341.20, Jcr4S09341.30, Jcr4S09347.20, Jcr4S09350.20, Jcr4S09362.10, Jcr4S09369.20, Jcr4S09375.10, Jcr4S09381.20, Jcr4S09398.10, Jcr4S09457.20, Jcr4S09458.30, Jcr4S09459.20, Jcr4S09481.10, Jcr4S09487.40, Jcr4S09491.20, Jcr4S09496.40, Jcr4S09496.50, Jcr4S09521.20, Jcr4S09526.10, Jcr4S09528.20, Jcr4S09554.30, Jcr4S09555.10, Jcr4S09565.10, Jcr4S09567.10,
Jcr4S09579.20, Jcr4S09580.10, Jcr4S09585.20, Jcr4S09602.10, Jcr4S09641.10, Jcr4S09646.30, Jcr4S09650.30, Jcr4S09651.10, Jcr4S09654.20, Jcr4S09655.50, Jcr4S09659.10, Jcr4S09682.10, Jcr4S09697.20, Jcr4S09697.30, Jcr4S09702.10, Jcr4S09723.20, Jcr4S09727.10, Jcr4S09730.30, Jcr4S09738.10, Jcr4S09740.70, Jcr4S09743.20, Jcr4S09751.30, Jcr4S09754.10, Jcr4S09759.40, Jcr4S09766.20,
Jcr4S09774.30, Jcr4S09785.30, Jcr4S09798.10, Jcr4S09799.10, Jcr4S09807.10, Jcr4S09843.20, Jcr4S09848.10, Jcr4S09857.50, Jcr4S09859.10, Jcr4S09859.30, Jcr4S09859.40, Jcr4S09905.30, Jcr4S09911.10, Jcr4S09923.10, Jcr4S09925.10, Jcr4S09926.10, Jcr4S09940.40, Jcr4S09994.10, Jcr4S10010.10, Jcr4S10025.10, Jcr4S10025.20, Jcr4S10052.30, Jcr4S10056.10, Jcr4S10065.10, Jcr4S10099.10,
Jcr4S10100.20, Jcr4S10110.20, Jcr4S10132.30, Jcr4S10135.20, Jcr4S10146.10, Jcr4S10152.10, Jcr4S10176.30, Jcr4S10185.10, Jcr4S10188.30, Jcr4S10200.20, Jcr4S10257.10, Jcr4S10294.20, Jcr4S10300.10, Jcr4S10310.20, Jcr4S10365.40, Jcr4S10379.10, Jcr4S10389.10, Jcr4S10420.10, Jcr4S10425.20, Jcr4S10495.10, Jcr4S10504.30, Jcr4S10505.10, Jcr4S10507.10, Jcr4S10509.10, Jcr4S10519.40,
Jcr4S10519.50, Jcr4S10525.10, Jcr4S10541.20, Jcr4S10571.10, Jcr4S10572.20, Jcr4S10613.10, Jcr4S10661.20, Jcr4S10673.10, Jcr4S10673.30, Jcr4S10674.20, Jcr4S10697.10, Jcr4S10715.20, Jcr4S10731.10, Jcr4S10792.10, Jcr4S10794.20, Jcr4S10804.10, Jcr4S10808.10, Jcr4S10821.20, Jcr4S10833.10, Jcr4S10866.10, Jcr4S10876.10, Jcr4S10880.10, Jcr4S10884.20, Jcr4S10885.10, Jcr4S10897.10,
Jcr4S10897.20, Jcr4S10901.20, Jcr4S10918.20, Jcr4S10928.70, Jcr4S10930.40, Jcr4S10964.30, Jcr4S10969.10, Jcr4S10971.40, Jcr4S10973.10, Jcr4S10984.30, Jcr4S11036.30, Jcr4S11037.30, Jcr4S11055.80, Jcr4S11056.10, Jcr4S11063.20, Jcr4S11064.10, Jcr4S11077.40, Jcr4S11093.40, Jcr4S11105.20, Jcr4S11111.20, Jcr4S11117.10, Jcr4S11168.20, Jcr4S11180.10, Jcr4S11181.10, Jcr4S11181.20,
Jcr4S11183.20, Jcr4S11195.10, Jcr4S11197.10, Jcr4S11256.10, Jcr4S11272.10, Jcr4S11289.10, Jcr4S11314.20, Jcr4S11323.20, Jcr4S11341.20, Jcr4S11361.20, Jcr4S11361.30, Jcr4S11362.20, Jcr4S11368.10, Jcr4S11388.10, Jcr4S11405.40, Jcr4S11414.20, Jcr4S11417.10, Jcr4S11425.10, Jcr4S11428.40, Jcr4S11437.10, Jcr4S11442.20, Jcr4S11455.10, Jcr4S11459.10, Jcr4S11468.10, Jcr4S11479.10,
Jcr4S11563.10, Jcr4S11573.10, Jcr4S11583.20, Jcr4S11635.10, Jcr4S11648.10, Jcr4S11668.10, Jcr4S11683.10, Jcr4S11683.30, Jcr4S11691.10, Jcr4S11696.10, Jcr4S11710.10, Jcr4S11718.20, Jcr4S11732.10, Jcr4S11742.20, Jcr4S11745.10, Jcr4S11767.10, Jcr4S11770.10, Jcr4S11776.10, Jcr4S11797.20, Jcr4S11802.10, Jcr4S11824.40, Jcr4S11844.20, Jcr4S11847.30, Jcr4S11856.30, Jcr4S11902.20,
Jcr4S11913.10, Jcr4S11998.10, Jcr4S12031.10, Jcr4S12037.20, Jcr4S12064.10, Jcr4S12103.10, Jcr4S12132.10, Jcr4S12142.10, Jcr4S12148.10, Jcr4S12198.10, Jcr4S12208.10, Jcr4S12208.20, Jcr4S12211.20, Jcr4S12284.50, Jcr4S12287.10, Jcr4S12309.20, Jcr4S12358.10, Jcr4S12405.30, Jcr4S12436.10, Jcr4S12545.10, Jcr4S12568.30, Jcr4S12616.10, Jcr4S12652.10, Jcr4S12671.10, Jcr4S12672.20,
Jcr4S12708.10, Jcr4S12744.30, Jcr4S12779.10, Jcr4S12781.10, Jcr4S12822.10, Jcr4S12883.20, Jcr4S12915.30, Jcr4S12916.10, Jcr4S12984.20, Jcr4S12997.10, Jcr4S13014.10, Jcr4S13016.30, Jcr4S13021.20, Jcr4S13061.10, Jcr4S13061.20, Jcr4S13066.10, Jcr4S13072.10, Jcr4S13077.20, Jcr4S13084.10, Jcr4S13123.10, Jcr4S13131.10, Jcr4S13135.10, Jcr4S13179.30, Jcr4S13182.20, Jcr4S13191.10,
Jcr4S13193.10, Jcr4S13205.30, Jcr4S13212.40, Jcr4S13213.10, Jcr4S13235.20, Jcr4S13236.10, Jcr4S13239.10, Jcr4S13241.20, Jcr4S13305.10, Jcr4S13316.10, Jcr4S13321.10, Jcr4S13327.20, Jcr4S13336.20, Jcr4S13343.10, Jcr4S13343.20, Jcr4S13350.10, Jcr4S13401.10, Jcr4S13414.10, Jcr4S13446.40, Jcr4S13462.10, Jcr4S13481.10, Jcr4S13482.10, Jcr4S13525.10, Jcr4S13537.10, Jcr4S13548.10,
Jcr4S13578.40, Jcr4S13601.10, Jcr4S13610.20, Jcr4S13676.10, Jcr4S13691.20, Jcr4S13712.10, Jcr4S13746.10, Jcr4S13747.10, Jcr4S13797.20, Jcr4S13820.10, Jcr4S13833.10, Jcr4S13840.20, Jcr4S13862.10, Jcr4S13871.10, Jcr4S13885.20, Jcr4S13886.10, Jcr4S13900.10, Jcr4S13918.10, Jcr4S13934.10, Jcr4S13936.10, Jcr4S13959.10, Jcr4S13965.10, Jcr4S14002.10, Jcr4S14096.10, Jcr4S14116.10,
Jcr4S14161.10, Jcr4S14167.10, Jcr4S14174.10, Jcr4S14181.10, Jcr4S14195.10, Jcr4S14197.10, Jcr4S14245.10, Jcr4S14257.20, Jcr4S14262.10, Jcr4S14279.10, Jcr4S14369.10, Jcr4S14399.10, Jcr4S14473.10, Jcr4S14528.10, Jcr4S14573.10, Jcr4S14586.10, Jcr4S14641.10, Jcr4S14669.10, Jcr4S14695.10, Jcr4S14826.10, Jcr4S14826.20, Jcr4S14849.10, Jcr4S14858.30, Jcr4S14919.10, Jcr4S15015.10,
Jcr4S15020.10, Jcr4S15066.10, Jcr4S15074.10, Jcr4S15089.10, Jcr4S15091.20, Jcr4S15099.10, Jcr4S15147.30, Jcr4S15198.10, Jcr4S15250.10, Jcr4S15266.10, Jcr4S15291.20, Jcr4S15305.10, Jcr4S15349.20, Jcr4S15358.10, Jcr4S15377.10, Jcr4S15382.10, Jcr4S15417.10, Jcr4S15423.10, Jcr4S15425.10, Jcr4S15441.10, Jcr4S15442.10, Jcr4S15464.10, Jcr4S15551.10, Jcr4S15566.10, Jcr4S15579.20,
Jcr4S15583.20, Jcr4S15588.10, Jcr4S15682.10, Jcr4S15683.10, Jcr4S15692.10, Jcr4S15703.10, Jcr4S15706.10, Jcr4S15707.20, Jcr4S15718.10, Jcr4S15721.10, Jcr4S15800.20, Jcr4S15812.10, Jcr4S15845.10, Jcr4S15883.20, Jcr4S15912.10, Jcr4S15926.20, Jcr4S15929.10, Jcr4S15956.10, Jcr4S15959.10, Jcr4S16095.20, Jcr4S16103.10, Jcr4S16103.20, Jcr4S16106.10, Jcr4S16118.20, Jcr4S16121.20,
Jcr4S16168.20, Jcr4S16172.10, Jcr4S16173.20, Jcr4S16182.10, Jcr4S16192.10, Jcr4S16192.20, Jcr4S16215.20, Jcr4S16237.30, Jcr4S16241.20, Jcr4S16255.10, Jcr4S16279.20, Jcr4S16307.20, Jcr4S16317.20, Jcr4S16361.10, Jcr4S16425.40, Jcr4S16431.10, Jcr4S16434.10, Jcr4S16481.10, Jcr4S16515.40, Jcr4S16525.10, Jcr4S16636.10, Jcr4S16645.10, Jcr4S16729.10, Jcr4S16751.20, Jcr4S16790.10,
Jcr4S16796.20, Jcr4S16853.20, Jcr4S16873.10, Jcr4S16898.20, Jcr4S16923.30, Jcr4S16941.10, Jcr4S16993.10, Jcr4S16999.10, Jcr4S17005.20, Jcr4S17008.10, Jcr4S17013.10, Jcr4S17018.10, Jcr4S17037.10, Jcr4S17050.10, Jcr4S17262.20, Jcr4S17281.10, Jcr4S17290.10, Jcr4S17290.20, Jcr4S17367.10, Jcr4S17443.10, Jcr4S17456.30, Jcr4S17472.10, Jcr4S17659.10, Jcr4S17737.10, Jcr4S17771.10,
Jcr4S17775.20, Jcr4S17812.10, Jcr4S17833.20, Jcr4S17840.10, Jcr4S17852.20, Jcr4S17863.20, Jcr4S17867.10, Jcr4S17899.10, Jcr4S17925.10, Jcr4S17935.10, Jcr4S17953.10, Jcr4S17987.10, Jcr4S18115.10, Jcr4S18192.20, Jcr4S18212.10, Jcr4S18215.10, Jcr4S18217.10, Jcr4S18274.10, Jcr4S18336.10, Jcr4S18336.20, Jcr4S18401.10, Jcr4S18402.10, Jcr4S18431.10, Jcr4S18431.20, Jcr4S18546.10,
Jcr4S18561.10, Jcr4S18601.10, Jcr4S18642.20, Jcr4S18673.10, Jcr4S18677.10, Jcr4S18722.20, Jcr4S18727.10, Jcr4S18754.20, Jcr4S18777.10, Jcr4S18804.40, Jcr4S18807.10, Jcr4S18961.30, Jcr4S19003.10, Jcr4S19049.10, Jcr4S19049.20, Jcr4S19051.10, Jcr4S19084.10, Jcr4S19125.10, Jcr4S19159.10, Jcr4S19165.10, Jcr4S19165.20, Jcr4S19181.20, Jcr4S19256.10, Jcr4S19260.10, Jcr4S19312.10,
Jcr4S19320.10, Jcr4S19322.10, Jcr4S19342.20, Jcr4S19342.30, Jcr4S19355.10, Jcr4S19403.10, Jcr4S19432.20, Jcr4S19450.10, Jcr4S19522.20, Jcr4S19598.20, Jcr4S19731.40, Jcr4S19736.10, Jcr4S19801.20, Jcr4S19964.10, Jcr4S19976.10, Jcr4S20006.10, Jcr4S20030.10, Jcr4S20032.30, Jcr4S20057.20, Jcr4S20093.10, Jcr4S20110.10, Jcr4S20134.30, Jcr4S20195.10, Jcr4S20206.10, Jcr4S20283.10,
Jcr4S20287.10, Jcr4S20325.10, Jcr4S20346.10, Jcr4S20347.10, Jcr4S20359.10, Jcr4S20370.10, Jcr4S20378.20, Jcr4S20395.20, Jcr4S20421.10, Jcr4S20437.10, Jcr4S20444.10, Jcr4S20446.10, Jcr4S20524.10, Jcr4S20580.10, Jcr4S20583.10, Jcr4S20589.30, Jcr4S20600.10, Jcr4S20605.10, Jcr4S20636.10, Jcr4S20769.30, Jcr4S20775.40, Jcr4S20811.30, Jcr4S20834.10, Jcr4S20908.10, Jcr4S20932.20,
Jcr4S21086.10, Jcr4S21095.30, Jcr4S21112.10, Jcr4S21113.20, Jcr4S21141.20, Jcr4S21158.10, Jcr4S21230.20, Jcr4S21276.10, Jcr4S21290.20, Jcr4S21290.40, Jcr4S21321.10, Jcr4S21323.30, Jcr4S21327.30, Jcr4S21338.20, Jcr4S21339.10, Jcr4S21368.20, Jcr4S21403.10, Jcr4S21404.30, Jcr4S21452.20, Jcr4S21500.30, Jcr4S21514.30, Jcr4S21521.10, Jcr4S21553.10, Jcr4S21556.30, Jcr4S21571.20,
Jcr4S21598.10, Jcr4S21601.10, Jcr4S21623.20, Jcr4S21629.10, Jcr4S21696.10, Jcr4S21837.10, Jcr4S21916.10, Jcr4S21951.10, Jcr4S21964.10, Jcr4S22003.10, Jcr4S22087.10, Jcr4S22162.10, Jcr4S22182.10, Jcr4S22322.10, Jcr4S22395.10, Jcr4S22428.10, Jcr4S22555.10, Jcr4S22563.10, Jcr4S22613.10, Jcr4S22649.10, Jcr4S22721.10, Jcr4S22726.10, Jcr4S22732.10, Jcr4S22747.10, Jcr4S22767.10,
Jcr4S22852.10, Jcr4S22939.10, Jcr4S23034.10, Jcr4S23107.10, Jcr4S23126.10, Jcr4S23207.10, Jcr4S23698.10, Jcr4S23729.10, Jcr4S23731.10, Jcr4S23738.10, Jcr4S23761.10, Jcr4S23826.10, Jcr4S23851.10, Jcr4S23903.10, Jcr4S23903.20, Jcr4S24051.10, Jcr4S24113.10, Jcr4S24144.10, Jcr4S24233.10, Jcr4S24397.10, Jcr4S24467.10, Jcr4S24478.10, Jcr4S24501.10, Jcr4S24556.10, Jcr4S24557.10,
Jcr4S24598.10, Jcr4S24769.10, Jcr4S24866.10, Jcr4S24900.10, Jcr4S24928.10, Jcr4S25010.10, Jcr4S25036.10, Jcr4S25050.10, Jcr4S25229.10, Jcr4S25234.10, Jcr4S25271.10, Jcr4S25348.20, Jcr4S25398.10, Jcr4S25426.20, Jcr4S25441.20, Jcr4S25457.10, Jcr4S25476.10, Jcr4S25500.10, Jcr4S25557.10, Jcr4S25660.20, Jcr4S25784.10, Jcr4S25785.10, Jcr4S25812.10, Jcr4S25853.20, Jcr4S25866.10,
Jcr4S25876.20, Jcr4S25892.10, Jcr4S25913.20, Jcr4S25922.20, Jcr4S25926.10, Jcr4S25967.20, Jcr4S25970.10, Jcr4S25978.10, Jcr4S26062.10, Jcr4S26083.10, Jcr4S26104.10, Jcr4S26116.10, Jcr4S26151.10, Jcr4S26166.10, Jcr4S26166.20, Jcr4S26176.20, Jcr4S26212.20, Jcr4S26239.30, Jcr4S26306.10, Jcr4S26399.20, Jcr4S26427.10, Jcr4S26449.10, Jcr4S26464.10, Jcr4S26516.10, Jcr4S26531.10,
Jcr4S26532.10, Jcr4S26557.40, Jcr4S26560.10, Jcr4S26566.20, Jcr4S26636.10, Jcr4S26641.10, Jcr4S26678.30, Jcr4S26715.10, Jcr4S26717.30, Jcr4S26720.10, Jcr4S26724.10, Jcr4S26736.10, Jcr4S26754.10, Jcr4S26811.20, Jcr4S26827.20, Jcr4S26906.20, Jcr4S26926.30, Jcr4S26926.40, Jcr4S26951.10, Jcr4S26963.10, Jcr4S26968.10, Jcr4S26970.10, Jcr4S26980.20, Jcr4S27028.20, Jcr4S27033.10,
Jcr4S27035.10, Jcr4S27091.10, Jcr4S27170.10, Jcr4S27172.10, Jcr4S27185.10, Jcr4S27228.10, Jcr4S27229.10, Jcr4S27282.20, Jcr4S27330.20, Jcr4S27380.10, Jcr4S27380.20, Jcr4S27436.10, Jcr4S27478.10, Jcr4S27607.10, Jcr4S27613.10, Jcr4S27633.10, Jcr4S27722.10, Jcr4S27730.30, Jcr4S27915.10, Jcr4S27940.10, Jcr4S27943.10, Jcr4S27948.10, Jcr4S28247.20, Jcr4S28249.10, Jcr4S28264.10,
Jcr4S28332.20, Jcr4S28351.10, Jcr4S28370.20, Jcr4S28427.10, Jcr4S28438.20, Jcr4S28449.20, Jcr4S28465.30, Jcr4S28544.10, Jcr4S28579.10, Jcr4S28581.10, Jcr4S28664.10, Jcr4U28768.10, Jcr4U28901.40, Jcr4U28923.10, Jcr4U28923.20, Jcr4U28926.10, Jcr4U28965.30, Jcr4U28989.40, Jcr4U28991.10, Jcr4U29007.10, Jcr4U29024.10, Jcr4U29046.10, Jcr4U29102.10, Jcr4U29127.10, Jcr4U29195.30,
Jcr4U29198.10, Jcr4U29226.10, Jcr4U29288.10, Jcr4U29321.10, Jcr4U29332.10, Jcr4U29336.10, Jcr4U29340.10, Jcr4U29371.10, Jcr4U29387.10, Jcr4U29387.20, Jcr4U29399.10, Jcr4U29403.10, Jcr4U29419.20, Jcr4U29439.10, Jcr4U29452.10, Jcr4U29582.10, Jcr4U29693.10, Jcr4U29696.10, Jcr4U29698.20, Jcr4U29731.10, Jcr4U29823.20, Jcr4U29838.10, Jcr4U29846.10, Jcr4U29873.20, Jcr4U29887.10,
Jcr4U29915.10, Jcr4U29927.20, Jcr4U30007.10, Jcr4U30038.20, Jcr4U30046.10, Jcr4U30141.10, Jcr4U30265.10, Jcr4U30270.10, Jcr4U30348.10, Jcr4U30353.10, Jcr4U30359.10, Jcr4U30443.10, Jcr4U30470.20, Jcr4U30573.10, Jcr4U30613.10, Jcr4U30650.20, Jcr4U30673.10, Jcr4U30775.10, Jcr4U30800.10, Jcr4U30806.10, Jcr4U30818.10, Jcr4U30834.10, Jcr4U30842.10, Jcr4U30874.10, Jcr4U30899.10,
Jcr4U30924.10, Jcr4U30926.10, Jcr4U30932.10, Jcr4U30939.10, Jcr4U30961.30, Jcr4U30974.20, Jcr4U30979.20, Jcr4U30984.20, Jcr4U30987.20, Jcr4U30999.40, Jcr4U31005.10, Jcr4U31005.60, Jcr4U31007.30, Jcr4U31016.20, Jcr4U31028.10, Jcr4U31060.20, Jcr4U31060.30, Jcr4U31143.10, Jcr4U31146.10, Jcr4U31158.20, Jcr4U31199.30, Jcr4U31269.10, Jcr4U31294.20, Jcr4U31327.10, Jcr4U31341.10,
Jcr4U31346.10, Jcr4U31368.10, Jcr4U31372.30, Jcr4U31412.10, Jcr4U31414.10, Jcr4U31424.10, Jcr4U31652.10, Jcr4U31959.10, Jcr4U32077.10, Jcr4U32093.10, Jcr4U32163.10, Jcr4U32182.20, Jcr4U32244.10, Jcr4U32324.10, Jcr4U32326.10, Jcr4U32390.10, Jcr4U32419.10, Jcr4U32499.10, Jcr4U32563.10, Jcr4U32567.10, Jcr4U32595.10, Jcr4U32670.10, Jcr4U32719.20, Jcr4U32796.10, Jcr4U32903.10,
Jcr4U32961.10, Jcr4U33017.10, Jcr4U33044.10, Jcr4U33430.10, Jcr4U33494.10, Jcr4U33634.10, Jcr4U33700.10, Jcr4U33769.10, Jcr4U34045.10, Jcr4U34203.10, Jcr4U34246.10, Jcr4U34306.10, Jcr4U34673.10, Jcr4U34869.10, Jcr4U34914.10, Jcr4U35040.10, Jcr4U35160.10, Jcr4U35303.10, Jcr4U35366.10, Jcr4U35553.10, Jcr4U35598.10, Jcr4U35642.10, Jcr4U35651.30, Jcr4U36120.10, Jcr4U36184.10,
Jcr4U36654.10, Jcr4U36776.10, Jcr4U36831.10, Jcr4U37189.10, Jcr4U37406.10, Jcr4U37411.10, Jcr4U37419.10, Jcr4U37570.10, Jcr4U37660.20, Jcr4U37753.10, Jcr4U37837.20, Jcr4U38051.10, Jcr4U38103.10, Jcr4U38106.10, Jcr4U38142.10, Jcr4U38154.10, Jcr4U38210.10, Jcr4U38620.30, Jcr4U38834.10, Jcr4U38844.10, Jcr4U38845.10, Jcr4U38869.10, Jcr4U38930.10, Jcr4U39005.10
